MapMan bin: Phytohormone action > gibberellin > modification and degradation
Species: Solanum lycopersicum
Database: MapMan bin assignment (MapMan store resource 539)
Identifier: 11.6.3
Parent bin: Phytohormone action > gibberellin
Child terms with annotated genes: Phytohormone action > gibberellin > modification and degradation > gibberellin modification enzyme (ELA) (3); Phytohormone action > gibberellin > modification and degradation > gibberellin-A12 hydration enzyme (GAS2) (2); Phytohormone action > gibberellin > modification and degradation > gibberellin 2-oxidase (Ga2-Ox) (8)

Phytohormone action > gibberellin > modification and degradation > gibberellin modification enzyme (ELA) (3):
LOC101249999, Solyc06g082730, LOC101250444

Phytohormone action > gibberellin > modification and degradation > gibberellin-A12 hydration enzyme (GAS2) (2):
- LOC101259698 (probable 2-oxoglutarate-dependent dioxygenase SLC1)
- LOC101252918 (putative 2OG-Fe(II) oxygenase GIM2-like)

Phytohormone action > gibberellin > modification and degradation > gibberellin 2-oxidase (Ga2-Ox) (8):
- GA2ox4 (gibberellin 2-oxidase)
- GA2ox2 (gibberellin 2-oxidase 2)
- GA2ox1 (gibberellin 2-oxidase)
- LOC101260363 (gibberellin 2-beta-dioxygenase-like)
- Solyc10g007570
- Solyc01g058030
- Solyc02g070430
- GA2ox5 (gibberellin 2-oxidase)
